# Flavone and flavonol biosynthesis - Cannabis sativa (hemp)
KEGG pathway csav00944
Organism: Cannabis sativa (hemp) (Eukaryotes > Plants > Eudicots > Hemp family)
The steps and any description are KEGG's general ones. This genome's genes are matched to them by orthology.
Class: Metabolism > Biosynthesis of other secondary metabolites

Flavones and flavonols (3-hydroxyflavones) are common flavonoids in the plant kingdom. They are synthesized as part of the flavonoid modification pathways in aglycone and glucoside forms.

## Reactions
Apigenin => Luteolin. Apigenin + [Reduced NADPH---hemoprotein reductase] + Oxygen <=> Luteolin + [Oxidized NADPH---hemoprotein reductase] + H2O (R06537, EC 1.14.14.82). Catalysed by flavonoid 3'-monooxygenase: 115709313, 115709845, 115709933.
Kaempferol => Quercetin. Kaempferol + [Reduced NADPH---hemoprotein reductase] + Oxygen <=> Quercetin + [Oxidized NADPH---hemoprotein reductase] + H2O (R06538, EC 1.14.14.82). Catalysed by flavonoid 3'-monooxygenase: 115709313, 115709845, 115709933.
Quercetin => Isoquercitrin. UDP-glucose + Quercetin <=> UDP + Isoquercitrin (R02158, EC 2.4.1.91). Catalysed by flavonol 3-O-glucosyltransferase: 115716326.
Isoquercitrin => Rutin. Isoquercitrin + UDP-L-rhamnose <=> Rutin + UDP (R04900, EC 2.4.1.159). Catalysed by flavonol-3-O-glucoside L-rhamnosyltransferase: 115714100.
Isoquercitrin => Quercetin 3-O-beta-D-glucosyl-(1->2)-beta-D-glucoside. Isoquercitrin + UDP-glucose <=> Quercetin 3-O-beta-D-glucosyl-(1->2)-beta-D-glucoside + UDP (R06812, EC 2.4.1.239). Catalysed by flavonol-3-O-glucoside/galactoside glucosyltransferase: 115697078, 115716562.
Myricetin => Laricitrin. Myricetin + S-Adenosyl-L-methionine <=> Laricitrin + S-Adenosyl-L-homocysteine (R06815, EC 2.1.1.267). Catalysed by flavonoid O-methyltransferase: 115712602, 115712603, 115712971, 115712973.
Laricitrin => Syringetin. Laricitrin + S-Adenosyl-L-methionine <=> Syringetin + S-Adenosyl-L-homocysteine (R06816, EC 2.1.1.267). Catalysed by flavonoid O-methyltransferase: 115712602, 115712603, 115712971, 115712973.
Kaempferol => Kaempferol 3-O-glucoside. Kaempferol + UDP-glucose <=> Kaempferol 3-O-glucoside + UDP (R06611, EC 2.4.1.91). Catalysed by flavonol 3-O-glucosyltransferase: 115716326.
Kaempferol 3-O-glucoside => Kaempferol 3-O-beta-D-glucosyl-(1->2)-beta-D-glucoside. Kaempferol 3-O-glucoside + UDP-glucose <=> Kaempferol 3-O-beta-D-glucosyl-(1->2)-beta-D-glucoside + UDP (R06804, EC 2.4.1.239). Catalysed by flavonol-3-O-glucoside/galactoside glucosyltransferase: 115697078, 115716562.
Kaempferol 3-O-glucoside => Kaempferol-3-O-rutinoside. Kaempferol 3-O-glucoside + UDP-L-rhamnose <=> Kaempferol-3-O-rutinoside + UDP (R12046, EC 2.4.1.159). Catalysed by flavonol-3-O-glucoside L-rhamnosyltransferase: 115714100.
Kaempferol-3-O-galactoside => Kaempferol 3-O-beta-D-glucosylgalactoside. Kaempferol-3-O-galactoside + UDP-glucose <=> Kaempferol 3-O-beta-D-glucosylgalactoside + UDP (R08128, EC 2.4.1.-). Catalysed by flavonol-3-O-glucoside/galactoside glucosyltransferase: 115697078, 115716562.
